RNA degradation - Streptomyces pristinaespiralis
KEGG pathway spri03018
Organism: Streptomyces pristinaespiralis (Prokaryotes > Bacteria > Actinomycetota > Streptomyces)
The steps and any description are KEGG's general ones. This genome's genes are matched to them by orthology.
Class: Genetic Information Processing > Folding, sorting and degradation

The correct processing, quality control and turnover of cellular RNA molecules are critical to many aspects in the expression of genetic information. In eukaryotes, two major pathways of mRNA decay exist and both pathways are initiated by poly(A) shortening of the mRNA. In the 5' to 3' pathway, this is followed by decapping which then permits the 5' to 3' exonucleolytic degradation of transcripts. In the 3' to 5' pathway, the exosome, a large multisubunit complex, plays a key role. The exosome exists in archaeal cells, too. In bacteria, endoribonuclease E, a key enzyme involved in RNA decay and processing, organizes a protein complex called degradosome. RNase E or R interacts with the phosphate-dependent exoribonuclease polynucleotide phosphorylase, DEAD-box helicases, and additional factors in the RNA-degrading complex.

Genes:
* SPRI_4919: ribonuclease E [K08300; EC 3.1.26.12]
* SPRI_0700: enolase [K01689; EC 4.2.1.11]
* SPRI_4452: enolase [K01689; EC 4.2.1.11]
* SPRI_2165: polynucleotide phosphorylase [K00962; EC 2.7.7.8]
* SPRI_2087: ATP-dependent DNA helicase RecQ [K03654; EC 5.6.2.4]
* SPRI_2533: transcription termination factor Rho [K03628]
* SPRI_0332: ribonuclease [K12574; EC 3.1.-.-]
* SPRI_2157: ribonuclease [K12574; EC 3.1.-.-]
* SPRI_3613: molecular chaperone DnaK [K04043]
* SPRI_6203: molecular chaperone DnaK [K04043]
* SPRI_3124: molecular chaperone GroEL [K04077; EC 5.6.1.7]
* SPRI_4111: molecular chaperone GroEL [K04077; EC 5.6.1.7]
* SPRI_4001: polyphosphate kinase [K00937; EC 2.7.4.1]
* SPRI_1582: polyphosphate kinase 2 [K22468; EC 2.7.4.34]
* SPRI_3800: RNA nucleotidyltransferase [K00974; EC 2.7.7.72, 3.1.3.-, 3.1.4.-]
